One subsystem of AGORA2 Enterococcus faecalis ERR2221314, a genome-scale metabolic model of Enterococcus faecalis ERR2221314, version 2.01: 5 reactions and 5 genes.

1. glutamate racemase, EC 5.1.1.3
   D-Glutamate <-> L-glutamate  (cytosol)
   Genes: ERR2221314.contigs.RAST.CDS.1266

2. Glutamine Synthetase, EC 6.3.1.2
   ATP + L-glutamate + Ammonium -> ADP + L-glutamine + H+ + phosphate  (cytosol)
   Genes: ERR2221314.contigs.RAST.CDS.2199

3. L-Glutamate:NADP+ oxidoreductase (transaminating), EC 1.4.1.13
   2 L-glutamate + NADP+ <-> 2-Oxoglutarate + L-glutamine + H+ + NADPH  (cytosol)
   Genes: unknown gene and (ERR2221314.contigs.RAST.CDS.1562 or ERR2221314.contigs.RAST.CDS.1582)

4. glutamate dehydrogenase (NADP), EC 1.4.1.4
   L-glutamate + H2O + NADP+ <-> 2-Oxoglutarate + H+ + NADPH + Ammonium  (cytosol)
   Genes: ERR2221314.contigs.RAST.CDS.251

5. 1-pyrroline-5-carboxylate dehydrogenase, EC 1.5.1.12
   1-Pyrroline-5-carboxylate + 2 H2O + NAD+ -> L-glutamate + H+ + NADH  (cytosol)

Subsystem: Glutamate metabolism